Choline biosynthesis III

Organism: Aegilops umbellulata
Source: Plant Reactome R-AUM-1119276; GO: choline biosynthetic process (GO:0042425)

Inferred computationally, by protein orthology, from the curated rice pathway; names of forms and residue numbers follow that pathway's proteins.

Parent pathway: Fatty acid and lipid metabolism

Steps in order:

Reaction 1: phosphoryl-choline+CTP->CDP-choline+diphosphate
Reaction: ChoP + CTP → CDP-Cho + PPi
Takes place in: cytosol
Catalysed by: choline-phosphate cytidylyltransferase, choline-phosphate cytidylyltransferase activity (EC 2.7.7.15)
Where:
  ChoP = phosphocholine
  CDP-Cho = CDP-choline
  choline-phosphate cytidylyltransferase = any of AeUmb.TA1851.r1.4UG0026320, AeUmb.TA1851.r1.1UG0019380
Follows, from another pathway: Choline biosynthesis I
Followed by: step 2

Reaction 2: CDP-choline+1,2-diacylglycerol->phosphatidylcholine+CMP
Reaction: DAG + CDP-Cho → PC + CMP
Takes place in: cytosol
Catalysed by: Diacylglycerol cholinephosphotransferase, diacylglycerol cholinephosphotransferase activity (EC 2.7.8.2)
Where:
  DAG = 1,2-diacyl-sn-glycerol
  PC = 1,2-diacyl-sn-glycero-3-phosphocholine
  CMP = cytidine 5'-monophosphate(2-)
  Diacylglycerol cholinephosphotransferase = any of AeUmb.TA1851.r1.6UG0022040, AeUmb.TA1851.r1.7UG0031230
Followed by: step 3

Reaction 3: phosphatidylcholine+H2O->choline+1,2-diacylglycerol-3-phosphate
Reaction: PC [cytosol] + H2O → PA [cytosol] + Cho [cytosol]
Catalysed by: phospholipase D [cytosol], D-type glycerophospholipase activity (EC 3.1.4.4)
Where:
  PA = phosphatidate(2-)
  Cho = choline
  phospholipase D = any of AeUmb.TA1851.r1.5UG0033930, Homologues of phospholipase D, AeUmb.TA1851.r1.1UG0011290, AeUmb.TA1851.r1.5UG0051490, AeUmb.TA1851.r1.6UG0043610, AeUmb.TA1851.r1.5UG0021210, AeUmb.TA1851.r1.5UG0023240, AeUmb.TA1851.r1.1UG0018280, AeUmb.TA1851.r1.3UG0002140
  Homologues of phospholipase D = any of AeUmb.TA1851.r1.5UG0053450, AeUmb.TA1851.r1.7UG0017980

Genes (14): AeUmb.TA1851.r1.1UG0011290, AeUmb.TA1851.r1.1UG0018280, AeUmb.TA1851.r1.1UG0019380, AeUmb.TA1851.r1.3UG0002140, AeUmb.TA1851.r1.4UG0026320, AeUmb.TA1851.r1.5UG0021210, AeUmb.TA1851.r1.5UG0023240, AeUmb.TA1851.r1.5UG0033930, AeUmb.TA1851.r1.5UG0051490, AeUmb.TA1851.r1.5UG0053450, AeUmb.TA1851.r1.6UG0022040, AeUmb.TA1851.r1.6UG0043610, AeUmb.TA1851.r1.7UG0017980, AeUmb.TA1851.r1.7UG0031230